Oxidative phosphorylation in Ferrimonas marina

Class: Energy metabolism. Proteins placed by automatic annotation (unreviewed entries).

Member: cytochrome-c oxidase (EC 7.1.1.9). Genes: SAMN02745129_0994 (A0A1M5NCG5), SAMN02745129_1142 (A0A1M5NRA1), SAMN02745129_3668 (A0A1M5XSQ0)
  4 Fe(II)-[cytochrome c] + O2 + 8 H(+)(in) = 4 Fe(III)-[cytochrome c] + 2 H2O + 4 H(+)(out) [RHEA:11436]
Other members. Genes: SAMN02745129_0991 (A0A1M5NDY3)
